# Protein biosynthesis > ribosome biogenesis > small ribosomal subunit (SSU) > SSU proteome > component RPS16

Organism: Fragaria vesca
Source: MapMan bin assignment (PLAZA 5.0)

Genes assigned to this bin (1):
- FvH4_2g05750

Identifier: 17.1.3.1.18
Parent bin: Protein biosynthesis > ribosome biogenesis > small ribosomal subunit (SSU) > SSU proteome
